Pathway: Pinene, camphor and geraniol degradation - Caldimonas thermodepolymerans
KEGG pathway sthm00907
Organism: Caldimonas thermodepolymerans (Prokaryotes > Bacteria > Betaproteobacteria > Caldimonas)
Derived from the reference map by orthology, which does not show that the pathway is active here.
Class: Metabolism > Metabolism of terpenoids and polyketides

Reactions
* Geranoyl-CoA => 3-(4-Methylpent-3-en-1-yl)pent-2-enedioyl-CoA. ATP + Geranoyl-CoA + HCO3- <=> ADP + Orthophosphate + 3-(4-Methylpent-3-en-1-yl)pent-2-enedioyl-CoA (R03494, EC 6.4.1.5). Catalysed by geranyl-CoA carboxylase alpha subunit: IS481_02955; geranyl-CoA carboxylase beta subunit: IS481_02945.
* 3-Hydroxy-3-(4-methylpent-3-en-1-yl)glutaryl-CoA => 7-Methyl-3-oxo-6-octenoyl-CoA. 3-Hydroxy-3-(4-methylpent-3-en-1-yl)glutaryl-CoA <=> 7-Methyl-3-oxo-6-octenoyl-CoA + Acetate (R08090, EC 4.1.3.4). Catalysed by hydroxymethylglutaryl-CoA lyase: IS481_03110.
* 7-Methyl-3-oxo-6-octenoyl-CoA => 5-Methylhex-4-enoyl-CoA. 7-Methyl-3-oxo-6-octenoyl-CoA + CoA <=> 5-Methylhex-4-enoyl-CoA + Acetyl-CoA (R08091, EC 2.3.1.16). Catalysed by acetyl-CoA acyltransferase: IS481_04280.
* (2E)-5-Methylhexa-2,4-dienoyl-CoA => 3-Hydroxy-5-methylhex-4-enoyl-CoA. (2E)-5-Methylhexa-2,4-dienoyl-CoA + H2O <=> 3-Hydroxy-5-methylhex-4-enoyl-CoA (R08093, EC 4.2.1.17). Catalysed by enoyl-CoA hydratase: IS481_04495.
* 5-Methyl-3-oxo-4-hexenoyl-CoA => 3-Methylcrotonyl-CoA. 5-Methyl-3-oxo-4-hexenoyl-CoA + CoA <=> 3-Methylcrotonyl-CoA + Acetyl-CoA (R08095, EC 2.3.1.16). Catalysed by acetyl-CoA acyltransferase: IS481_04280.
* cis-2-Methyl-5-isopropylhexa-2,5-dienoyl-CoA => 3-Hydroxy-2,6-dimethyl-5-methylene-heptanoyl-CoA. cis-2-Methyl-5-isopropylhexa-2,5-dienoyl-CoA + H2O <=> 3-Hydroxy-2,6-dimethyl-5-methylene-heptanoyl-CoA (R06411, EC 4.2.1.17). Catalysed by enoyl-CoA hydratase: IS481_04495.
* trans-2-Methyl-5-isopropylhexa-2,5-dienoyl-CoA => 3-Hydroxy-2,6-dimethyl-5-methylene-heptanoyl-CoA. trans-2-Methyl-5-isopropylhexa-2,5-dienoyl-CoA + H2O <=> 3-Hydroxy-2,6-dimethyl-5-methylene-heptanoyl-CoA (R06412, EC 4.2.1.17). Catalysed by enoyl-CoA hydratase: IS481_04495.
* Links (R)-(+)-Citronellal and Citronellate. (R)-(+)-Citronellal + NAD+ + H2O <=> Citronellate + NADH + H+ (R08087, EC 1.2.1.-). Catalysed by citronellol/citronellal dehydrogenase: IS481_02970.
* Citronellyl-CoA => Geranoyl-CoA. Citronellyl-CoA + Acceptor <=> Geranoyl-CoA + Reduced acceptor (R08089, EC 1.3.99.-). Catalysed by citronellyl-CoA dehydrogenase: IS481_02950.
* Links (S)-(-)-Citronellal and Citronellate. (S)-(-)-Citronellal + NAD+ + H2O <=> Citronellate + NADH + H+ (R08096, EC 1.2.1.-). Catalysed by citronellol/citronellal dehydrogenase: IS481_02970.
* Links beta-Citronellol and (R)-(+)-Citronellal. beta-Citronellol + NAD+ <=> (R)-(+)-Citronellal + NADH + H+ (R10125, EC 1.1.1.-). Catalysed by citronellol/citronellal dehydrogenase: IS481_02970.
* Links (-)-Citronellol and (S)-(-)-Citronellal. (-)-Citronellol + NAD+ <=> (S)-(-)-Citronellal + NADH + H+ (R10126, EC 1.1.1.-). Catalysed by citronellol/citronellal dehydrogenase: IS481_02970.
